# Cyanoamino acid metabolism - Lentilactobacillus kefiri
KEGG pathway lkf00460
Organism: Lentilactobacillus kefiri (Prokaryotes > Bacteria > Bacilli > Lentilactobacillus)
Projected from a reference pathway through KEGG orthologs, so not all of it need apply to this organism.
Class: Metabolism > Metabolism of other amino acids

[Reactions]
* L-Asparagine => L-Aspartate. L-Asparagine + H2O <=> L-Aspartate + Ammonia (R00485, EC 3.5.1.1). Catalysed by L-asparaginase: DNL43_07385.
* Glycine <=> L-Serine. 5,10-Methylenetetrahydrofolate + Glycine + H2O <=> Tetrahydrofolate + L-Serine (R00945, EC 2.1.2.1). Catalysed by glycine hydroxymethyltransferase: glyA (DNL43_08760).
